One subsystem of Planktothrix_rubescens_NIVA-CYA_407_net_KBase_model (jackmeersman/ComputationalBiologyResearch), a genome-scale metabolic model of Planktothrix rubescens: 5 reactions and 5 genes.
The model file names no subsystems; reactions are grouped by the subsystem or pathway that their identifiers have in BiGG, VMH, KEGG or MetaCyc, so a group may be only a fragment of its pathway.

- D-fructose-1-phosphate ⇌ Glycerone-phosphate + D-Glyceraldehyde in the cytosol_0. D-Fructose 1-phosphate D-glyceraldehyde-3-phosphate-lyase (EC 4.1.2.13), encoded by kb|g.208432.CDS.2113.
- L-Rhamnulose 1-phosphate ⇌ Glycerone-phosphate + L-Lactaldehyde in the cytosol_0. L-Rhamnulose-1-phosphate lactaldehyde-lyase (EC 4.1.2.19), encoded by kb|g.208432.CDS.211.
- D-mannose-6-phosphate ⇌ D-Mannose1-phosphate in the cytosol_0. D-Mannose 6-phosphate 1,6-phosphomutase (EC 5.4.2.8), encoded by kb|g.208432.CDS.813.
- GTP + D-Mannose1-phosphate ⇌ PPi + GDP-mannose in the cytosol_0. GTP:alpha-D-mannose-1-phosphate guanylyltransferase (EC 2.7.7.13), encoded by ((kb|g.208432.CDS.813 or kb|g.208432.CDS.597)) or ((kb|g.208432.CDS.597 or kb|g.208432.CDS.813)).
- GDP + D-Mannose1-phosphate ⇌ Phosphate + GDP-mannose in the cytosol_0. GDP:D-mannose-1-phosphate guanylyltransferase (EC 2.7.7.22), encoded by ((kb|g.208432.CDS.4070)) or ((kb|g.208432.CDS.4070)).

Genes: kb|g.208432.CDS.813, kb|g.208432.CDS.597, kb|g.208432.CDS.2113, kb|g.208432.CDS.4070, kb|g.208432.CDS.211

Subsystem: Fructose and mannose metabolism